Organism: Sporosarcina pasteurii. Proteins placed by automatic annotation (unreviewed entries).

Sub-pathway: XMP from IMP
Step 1 of 1: IMP dehydrogenase (EC 1.1.1.205). Genes: guaB (NCTC4822_00026, A0A380BAD5)
  IMP + NAD(+) + H2O = XMP + NADH + H(+) [RHEA:11708]

Pathway: XMP biosynthesis via de novo pathway (purine metabolism) in Sporosarcina pasteurii.
